Nucleotide excision repair - Hydrogenophaga sp. SNF1
KEGG pathway hydr03420
Organism: Hydrogenophaga sp. SNF1 (Prokaryotes > Bacteria > Betaproteobacteria > Hydrogenophaga)
Genes are placed on KEGG's reference pathway by orthology. The organism may not use every step.
Class: Genetic Information Processing > Replication and repair

Genes
  mfd (SOM08_13000): (GenBank) transcription-repair coupling factor [K03723; EC 5.6.2.4]
  uvrA (SOM08_02390): (GenBank) excinuclease ABC subunit UvrA [K03701]
  uvrA (SOM08_19435): (GenBank) excinuclease ABC subunit UvrA [K03701]
  uvrB (SOM08_15295): (GenBank) excinuclease ABC subunit UvrB [K03702]
  uvrC (SOM08_11965): (GenBank) excinuclease ABC subunit UvrC [K03703]
  SOM08_06825: 3'-5' exonuclease [K03657; EC 5.6.2.4]
  polA (SOM08_06880): (GenBank) DNA polymerase I [K02335; EC 2.7.7.7]
  ligA (SOM08_14160): (GenBank) NAD-dependent DNA ligase LigA [K01972; EC 6.5.1.2]
  SOM08_05730: ATP-dependent DNA helicase [K10844; EC 5.6.2.3]
